Organism: Oropetium thomaeum
Source: MapMan bin assignment (PLAZA 5.0)

Genes assigned to this bin (4):
Ot_Chr2_gn32776, Ot_Chr2_gn32777, Ot_Chr2_gn33440, Ot_Chr9_g14047

MapMan bin: Protein homeostasis > ubiquitin-proteasome system > ubiquitin-fold protein deconjugation > RUB deconjugation > deneddylase activities > deneddylase (DEN1)
Identifier: 19.2.3.3.2.3
Parent bin: Protein homeostasis > ubiquitin-proteasome system > ubiquitin-fold protein deconjugation > RUB deconjugation > deneddylase activities
